Organism: Methanosphaerula palustris E1-9c, genome GCF_000021965.1 (Euryarchaeota); 8 of 10 orthologous groups of one pathway present.

- PyrB, Asparta (COG0540; Hte carbamoyltransferase, catalytic subunit): MPAL_RS12650 (WP_012619128.1, 298 aa)
- AllB, Dihydroorotase (COG0044; EC 3.5.2.3): MPAL_RS08625 (WP_012618360.1, 422 aa)
- PyrD, Dihydroorotate dehydrogenase (COG0167; EC 1.3.5.2): MPAL_RS08670 (WP_012618368.1, 295 aa)
- PyrE, Orotate phosphoribosyltransferase (COG0461; EC 2.4.2.10): MPAL_RS11775 (WP_012618961.1, 172 aa)
- PyrF, Orotidine-5'-phosphate decarboxylase (COG0284; EC 4.1.1.23): MPAL_RS00140 (WP_012616743.1, 216 aa)
- PyrH, Uridylate kinase (COG0528; EC 2.7.4.22): MPAL_RS09785 (WP_048145323.1, 234 aa)
- Ndk, Nucleoside diphosphate kinase (COG0105; EC 2.7.4.6): MPAL_RS02660 (WP_012617218.1, 149 aa)
- PyrG, CTP synthase (UTP-ammonia lyase) (COG0504; EC 6.3.4.2): MPAL_RS00360 (WP_167998860.1, 526 aa)
Not found in this genome: PyrC (COG0418), Adk (COG0563)

Pathway or system: Pyrimidine biosynthesis.
